# HL.SW.v1.0.G042639 targets (part 1 of 2)

Organism: Humulus lupulus
Source: PlantRegMap
Method: promoter scan with the factor's binding motif, no further support

Genes with the motif in their promoter (2171):
HL.SW.v1.0.G013796, HL.SW.v1.0.G035555, HL.SW.v1.0.G006153, HL.SW.v1.0.G042476, HL.SW.v1.0.G031724, HL.SW.v1.0.G043372, HL.SW.v1.0.G009492, HL.SW.v1.0.G028644, HL.SW.v1.0.G001117, HL.SW.v1.0.G017870, HL.SW.v1.0.G028765, HL.SW.v1.0.G040464, HL.SW.v1.0.G044864, HL.SW.v1.0.G006259, HL.SW.v1.0.G021700, HL.SW.v1.0.G033804, HL.SW.v1.0.G044101, HL.SW.v1.0.G024333, HL.SW.v1.0.G004574, HL.SW.v1.0.G002647, HL.SW.v1.0.G034960, HL.SW.v1.0.G016312, HL.SW.v1.0.G039874, HL.SW.v1.0.G002897, HL.SW.v1.0.G011126,
HL.SW.v1.0.G018274, HL.SW.v1.0.G009161, HL.SW.v1.0.G000641, HL.SW.v1.0.G010103, HL.SW.v1.0.G014111, HL.SW.v1.0.G024024, HL.SW.v1.0.G042025, HL.SW.v1.0.G000972, HL.SW.v1.0.G003858, HL.SW.v1.0.G018289, HL.SW.v1.0.G038445, HL.SW.v1.0.G019720, HL.SW.v1.0.G026665, HL.SW.v1.0.G039013, HL.SW.v1.0.G027068, HL.SW.v1.0.G029239, HL.SW.v1.0.G033499, HL.SW.v1.0.G005443, HL.SW.v1.0.G024191, HL.SW.v1.0.G008132, HL.SW.v1.0.G002028, HL.SW.v1.0.G033633, HL.SW.v1.0.G003156, HL.SW.v1.0.G032645, HL.SW.v1.0.G045765,
HL.SW.v1.0.G001572, HL.SW.v1.0.G027399, HL.SW.v1.0.G026167, HL.SW.v1.0.G005805, HL.SW.v1.0.G013629, HL.SW.v1.0.G012938, HL.SW.v1.0.G015657, HL.SW.v1.0.G017153, HL.SW.v1.0.G036572, HL.SW.v1.0.G041568, HL.SW.v1.0.G030605, HL.SW.v1.0.G013420, HL.SW.v1.0.G039428, HL.SW.v1.0.G029064, HL.SW.v1.0.G028032, HL.SW.v1.0.G032927, HL.SW.v1.0.G024687, HL.SW.v1.0.G037034, HL.SW.v1.0.G032759, HL.SW.v1.0.G021718, HL.SW.v1.0.G021062, HL.SW.v1.0.G040590, HL.SW.v1.0.G011231, HL.SW.v1.0.G031145, HL.SW.v1.0.G006355,
HL.SW.v1.0.G018908, HL.SW.v1.0.G031549, HL.SW.v1.0.G031042, HL.SW.v1.0.G040007, HL.SW.v1.0.G004029, HL.SW.v1.0.G016958, HL.SW.v1.0.G009595, HL.SW.v1.0.G040647, HL.SW.v1.0.G023144, HL.SW.v1.0.G006250, HL.SW.v1.0.G038691, HL.SW.v1.0.G044443, HL.SW.v1.0.G021337, HL.SW.v1.0.G043108, HL.SW.v1.0.G003378, HL.SW.v1.0.G024349, HL.SW.v1.0.G039250, HL.SW.v1.0.G035189, HL.SW.v1.0.G026258, HL.SW.v1.0.G018275, HL.SW.v1.0.G023332, HL.SW.v1.0.G006289, HL.SW.v1.0.G024027, HL.SW.v1.0.G010485, HL.SW.v1.0.G020075,
HL.SW.v1.0.G001519, HL.SW.v1.0.G008496, HL.SW.v1.0.G031681, HL.SW.v1.0.G020657, HL.SW.v1.0.G024689, HL.SW.v1.0.G012393, HL.SW.v1.0.G022611, HL.SW.v1.0.G006764, HL.SW.v1.0.G028020, HL.SW.v1.0.G014779, HL.SW.v1.0.G041287, HL.SW.v1.0.G021759, HL.SW.v1.0.G021861, HL.SW.v1.0.G018242, HL.SW.v1.0.G041713, HL.SW.v1.0.G000519, HL.SW.v1.0.G020496, HL.SW.v1.0.G001884, HL.SW.v1.0.G042082, HL.SW.v1.0.G036703, HL.SW.v1.0.G014339, HL.SW.v1.0.G032932, HL.SW.v1.0.G032015, HL.SW.v1.0.G035153, HL.SW.v1.0.G044007,
HL.SW.v1.0.G000088, HL.SW.v1.0.G028743, HL.SW.v1.0.G023227, HL.SW.v1.0.G000204, HL.SW.v1.0.G005460, HL.SW.v1.0.G018743, HL.SW.v1.0.G024215, HL.SW.v1.0.G040715, HL.SW.v1.0.G015270, HL.SW.v1.0.G001888, HL.SW.v1.0.G011538, HL.SW.v1.0.G005970, HL.SW.v1.0.G011398, HL.SW.v1.0.G045681, HL.SW.v1.0.G025885, HL.SW.v1.0.G032031, HL.SW.v1.0.G038502, HL.SW.v1.0.G011048, HL.SW.v1.0.G042171, HL.SW.v1.0.G023770, HL.SW.v1.0.G037106, HL.SW.v1.0.G020588, HL.SW.v1.0.G032578, HL.SW.v1.0.G031796, HL.SW.v1.0.G003596,
HL.SW.v1.0.G025078, HL.SW.v1.0.G024424, HL.SW.v1.0.G010065, HL.SW.v1.0.G023035, HL.SW.v1.0.G037447, HL.SW.v1.0.G037152, HL.SW.v1.0.G036231, HL.SW.v1.0.G024104, HL.SW.v1.0.G044619, HL.SW.v1.0.G015080, HL.SW.v1.0.G008079, HL.SW.v1.0.G022946, HL.SW.v1.0.G002317, HL.SW.v1.0.G015601, HL.SW.v1.0.G036013, HL.SW.v1.0.G006161, HL.SW.v1.0.G003189, HL.SW.v1.0.G022709, HL.SW.v1.0.G036832, HL.SW.v1.0.G003172, HL.SW.v1.0.G023322, HL.SW.v1.0.G030868, HL.SW.v1.0.G020349, HL.SW.v1.0.G045648, HL.SW.v1.0.G036395,
HL.SW.v1.0.G038792, HL.SW.v1.0.G015741, HL.SW.v1.0.G026371, HL.SW.v1.0.G009210, HL.SW.v1.0.G012712, HL.SW.v1.0.G046637, HL.SW.v1.0.G045341, HL.SW.v1.0.G022953, HL.SW.v1.0.G000423, HL.SW.v1.0.G024773, HL.SW.v1.0.G023272, HL.SW.v1.0.G042979, HL.SW.v1.0.G040930, HL.SW.v1.0.G036543, HL.SW.v1.0.G018892, HL.SW.v1.0.G020624, HL.SW.v1.0.G028401, HL.SW.v1.0.G025338, HL.SW.v1.0.G011457, HL.SW.v1.0.G029358, HL.SW.v1.0.G021108, HL.SW.v1.0.G033856, HL.SW.v1.0.G013139, HL.SW.v1.0.G019612, HL.SW.v1.0.G025967,
HL.SW.v1.0.G006684, HL.SW.v1.0.G043822, HL.SW.v1.0.G041991, HL.SW.v1.0.G040780, HL.SW.v1.0.G004434, HL.SW.v1.0.G020467, HL.SW.v1.0.G028224, HL.SW.v1.0.G018983, HL.SW.v1.0.G041961, HL.SW.v1.0.G012031, HL.SW.v1.0.G023923, HL.SW.v1.0.G034580, HL.SW.v1.0.G022753, HL.SW.v1.0.G002012, HL.SW.v1.0.G012795, HL.SW.v1.0.G002216, HL.SW.v1.0.G024072, HL.SW.v1.0.G013555, HL.SW.v1.0.G039949, HL.SW.v1.0.G033132, HL.SW.v1.0.G017593, HL.SW.v1.0.G041977, HL.SW.v1.0.G016080, HL.SW.v1.0.G046464, HL.SW.v1.0.G023197,
HL.SW.v1.0.G040247, HL.SW.v1.0.G030382, HL.SW.v1.0.G021079, HL.SW.v1.0.G039577, HL.SW.v1.0.G033215, HL.SW.v1.0.G017018, HL.SW.v1.0.G033300, HL.SW.v1.0.G042019, HL.SW.v1.0.G018997, HL.SW.v1.0.G033371, HL.SW.v1.0.G006905, HL.SW.v1.0.G016334, HL.SW.v1.0.G013630, HL.SW.v1.0.G000442, HL.SW.v1.0.G041420, HL.SW.v1.0.G027793, HL.SW.v1.0.G013669, HL.SW.v1.0.G039399, HL.SW.v1.0.G045919, HL.SW.v1.0.G033973, HL.SW.v1.0.G021191, HL.SW.v1.0.G006360, HL.SW.v1.0.G038325, HL.SW.v1.0.G020778, HL.SW.v1.0.G002824,
HL.SW.v1.0.G016360, HL.SW.v1.0.G017023, HL.SW.v1.0.G008015, HL.SW.v1.0.G042644, HL.SW.v1.0.G008499, HL.SW.v1.0.G038706, HL.SW.v1.0.G030527, HL.SW.v1.0.G016823, HL.SW.v1.0.G026593, HL.SW.v1.0.G036393, HL.SW.v1.0.G038294, HL.SW.v1.0.G006968, HL.SW.v1.0.G005328, HL.SW.v1.0.G026853, HL.SW.v1.0.G014217, HL.SW.v1.0.G013908, HL.SW.v1.0.G030805, HL.SW.v1.0.G045079, HL.SW.v1.0.G020282, HL.SW.v1.0.G037245, HL.SW.v1.0.G007840, HL.SW.v1.0.G031802, HL.SW.v1.0.G003224, HL.SW.v1.0.G014372, HL.SW.v1.0.G021544,
HL.SW.v1.0.G029137, HL.SW.v1.0.G023588, HL.SW.v1.0.G030207, HL.SW.v1.0.G004979, HL.SW.v1.0.G044129, HL.SW.v1.0.G027905, HL.SW.v1.0.G011242, HL.SW.v1.0.G012087, HL.SW.v1.0.G039767, HL.SW.v1.0.G007775, HL.SW.v1.0.G013892, HL.SW.v1.0.G036119, HL.SW.v1.0.G020888, HL.SW.v1.0.G037055, HL.SW.v1.0.G002894, HL.SW.v1.0.G033177, HL.SW.v1.0.G015677, HL.SW.v1.0.G013312, HL.SW.v1.0.G008838, HL.SW.v1.0.G032857, HL.SW.v1.0.G006776, HL.SW.v1.0.G008707, HL.SW.v1.0.G025697, HL.SW.v1.0.G029459, HL.SW.v1.0.G006159,
HL.SW.v1.0.G039361, HL.SW.v1.0.G023068, HL.SW.v1.0.G040681, HL.SW.v1.0.G021028, HL.SW.v1.0.G036789, HL.SW.v1.0.G035640, HL.SW.v1.0.G042216, HL.SW.v1.0.G006558, HL.SW.v1.0.G026363, HL.SW.v1.0.G002553, HL.SW.v1.0.G027713, HL.SW.v1.0.G046375, HL.SW.v1.0.G041440, HL.SW.v1.0.G032931, HL.SW.v1.0.G013464, HL.SW.v1.0.G036111, HL.SW.v1.0.G034155, HL.SW.v1.0.G043234, HL.SW.v1.0.G026984, HL.SW.v1.0.G026956, HL.SW.v1.0.G035646, HL.SW.v1.0.G005812, HL.SW.v1.0.G007574, HL.SW.v1.0.G015983, HL.SW.v1.0.G019249,
HL.SW.v1.0.G029292, HL.SW.v1.0.G009501, HL.SW.v1.0.G015723, HL.SW.v1.0.G041351, HL.SW.v1.0.G038634, HL.SW.v1.0.G012965, HL.SW.v1.0.G044487, HL.SW.v1.0.G025267, HL.SW.v1.0.G031418, HL.SW.v1.0.G026385, HL.SW.v1.0.G000205, HL.SW.v1.0.G010009, HL.SW.v1.0.G035766, HL.SW.v1.0.G045363, HL.SW.v1.0.G036730, HL.SW.v1.0.G009026, HL.SW.v1.0.G040528, HL.SW.v1.0.G004812, HL.SW.v1.0.G045424, HL.SW.v1.0.G032974, HL.SW.v1.0.G013986, HL.SW.v1.0.G032784, HL.SW.v1.0.G037463, HL.SW.v1.0.G007557, HL.SW.v1.0.G045085,
HL.SW.v1.0.G021595, HL.SW.v1.0.G043010, HL.SW.v1.0.G010432, HL.SW.v1.0.G028604, HL.SW.v1.0.G021754, HL.SW.v1.0.G019779, HL.SW.v1.0.G021924, HL.SW.v1.0.G017029, HL.SW.v1.0.G042545, HL.SW.v1.0.G022729, HL.SW.v1.0.G044530, HL.SW.v1.0.G029627, HL.SW.v1.0.G038606, HL.SW.v1.0.G032323, HL.SW.v1.0.G008285, HL.SW.v1.0.G045841, HL.SW.v1.0.G046138, HL.SW.v1.0.G011445, HL.SW.v1.0.G032425, HL.SW.v1.0.G028794, HL.SW.v1.0.G044430, HL.SW.v1.0.G032985, HL.SW.v1.0.G021634, HL.SW.v1.0.G003545, HL.SW.v1.0.G014329,
HL.SW.v1.0.G036026, HL.SW.v1.0.G032765, HL.SW.v1.0.G001454, HL.SW.v1.0.G025300, HL.SW.v1.0.G005233, HL.SW.v1.0.G045528, HL.SW.v1.0.G001023, HL.SW.v1.0.G017561, HL.SW.v1.0.G044427, HL.SW.v1.0.G003798, HL.SW.v1.0.G038555, HL.SW.v1.0.G032685, HL.SW.v1.0.G033373, HL.SW.v1.0.G008667, HL.SW.v1.0.G016071, HL.SW.v1.0.G020921, HL.SW.v1.0.G001435, HL.SW.v1.0.G036112, HL.SW.v1.0.G009134, HL.SW.v1.0.G012273, HL.SW.v1.0.G032879, HL.SW.v1.0.G021307, HL.SW.v1.0.G018099, HL.SW.v1.0.G041340, HL.SW.v1.0.G013125,
HL.SW.v1.0.G014567, HL.SW.v1.0.G008137, HL.SW.v1.0.G011419, HL.SW.v1.0.G036517, HL.SW.v1.0.G000453, HL.SW.v1.0.G041904, HL.SW.v1.0.G027043, HL.SW.v1.0.G018392, HL.SW.v1.0.G025146, HL.SW.v1.0.G040643, HL.SW.v1.0.G019109, HL.SW.v1.0.G026183, HL.SW.v1.0.G033527, HL.SW.v1.0.G006705, HL.SW.v1.0.G034565, HL.SW.v1.0.G009266, HL.SW.v1.0.G013798, HL.SW.v1.0.G016695, HL.SW.v1.0.G001396, HL.SW.v1.0.G025089, HL.SW.v1.0.G031378, HL.SW.v1.0.G000561, HL.SW.v1.0.G002947, HL.SW.v1.0.G000349, HL.SW.v1.0.G037304,
HL.SW.v1.0.G018729, HL.SW.v1.0.G009053, HL.SW.v1.0.G025843, HL.SW.v1.0.G034286, HL.SW.v1.0.G027994, HL.SW.v1.0.G042689, HL.SW.v1.0.G010594, HL.SW.v1.0.G043606, HL.SW.v1.0.G013408, HL.SW.v1.0.G028598, HL.SW.v1.0.G030841, HL.SW.v1.0.G005601, HL.SW.v1.0.G021858, HL.SW.v1.0.G015155, HL.SW.v1.0.G012213, HL.SW.v1.0.G012676, HL.SW.v1.0.G013489, HL.SW.v1.0.G044579, HL.SW.v1.0.G021571, HL.SW.v1.0.G045709, HL.SW.v1.0.G041650, HL.SW.v1.0.G011902, HL.SW.v1.0.G040532, HL.SW.v1.0.G026097, HL.SW.v1.0.G036541,
HL.SW.v1.0.G032327, HL.SW.v1.0.G034599, HL.SW.v1.0.G041866, HL.SW.v1.0.G042526, HL.SW.v1.0.G022891, HL.SW.v1.0.G025671, HL.SW.v1.0.G024063, HL.SW.v1.0.G018061, HL.SW.v1.0.G040376, HL.SW.v1.0.G004826, HL.SW.v1.0.G008843, HL.SW.v1.0.G036860, HL.SW.v1.0.G004391, HL.SW.v1.0.G020018, HL.SW.v1.0.G027503, HL.SW.v1.0.G043272, HL.SW.v1.0.G000570, HL.SW.v1.0.G000238, HL.SW.v1.0.G007562, HL.SW.v1.0.G017929, HL.SW.v1.0.G020354, HL.SW.v1.0.G034945, HL.SW.v1.0.G042158, HL.SW.v1.0.G034114, HL.SW.v1.0.G010301,
HL.SW.v1.0.G011485, HL.SW.v1.0.G007274, HL.SW.v1.0.G005886, HL.SW.v1.0.G003365, HL.SW.v1.0.G029678, HL.SW.v1.0.G043801, HL.SW.v1.0.G004210, HL.SW.v1.0.G021961, HL.SW.v1.0.G042064, HL.SW.v1.0.G031426, HL.SW.v1.0.G014898, HL.SW.v1.0.G038025, HL.SW.v1.0.G003789, HL.SW.v1.0.G034272, HL.SW.v1.0.G020789, HL.SW.v1.0.G029973, HL.SW.v1.0.G003734, HL.SW.v1.0.G015174, HL.SW.v1.0.G042813, HL.SW.v1.0.G004032, HL.SW.v1.0.G008237, HL.SW.v1.0.G003273, HL.SW.v1.0.G003647, HL.SW.v1.0.G029895, HL.SW.v1.0.G029089,
HL.SW.v1.0.G022783, HL.SW.v1.0.G014517, HL.SW.v1.0.G022268, HL.SW.v1.0.G027723, HL.SW.v1.0.G039372, HL.SW.v1.0.G026798, HL.SW.v1.0.G001797, HL.SW.v1.0.G020745, HL.SW.v1.0.G000715, HL.SW.v1.0.G028220, HL.SW.v1.0.G034258, HL.SW.v1.0.G011807, HL.SW.v1.0.G000710, HL.SW.v1.0.G014355, HL.SW.v1.0.G005600, HL.SW.v1.0.G009362, HL.SW.v1.0.G041936, HL.SW.v1.0.G031400, HL.SW.v1.0.G034711, HL.SW.v1.0.G008072, HL.SW.v1.0.G012863, HL.SW.v1.0.G033509, HL.SW.v1.0.G000987, HL.SW.v1.0.G031342, HL.SW.v1.0.G044980,
HL.SW.v1.0.G036341, HL.SW.v1.0.G011220, HL.SW.v1.0.G026693, HL.SW.v1.0.G004433, HL.SW.v1.0.G044316, HL.SW.v1.0.G046027, HL.SW.v1.0.G033790, HL.SW.v1.0.G025058, HL.SW.v1.0.G011277, HL.SW.v1.0.G021104, HL.SW.v1.0.G037515, HL.SW.v1.0.G018051, HL.SW.v1.0.G031408, HL.SW.v1.0.G031939, HL.SW.v1.0.G044317, HL.SW.v1.0.G003724, HL.SW.v1.0.G008168, HL.SW.v1.0.G007286, HL.SW.v1.0.G012747, HL.SW.v1.0.G016427, HL.SW.v1.0.G012785, HL.SW.v1.0.G018220, HL.SW.v1.0.G040562, HL.SW.v1.0.G027802, HL.SW.v1.0.G009931,
HL.SW.v1.0.G034412, HL.SW.v1.0.G014552, HL.SW.v1.0.G013236, HL.SW.v1.0.G040995, HL.SW.v1.0.G003070, HL.SW.v1.0.G013885, HL.SW.v1.0.G018087, HL.SW.v1.0.G026881, HL.SW.v1.0.G001490, HL.SW.v1.0.G017254, HL.SW.v1.0.G042833, HL.SW.v1.0.G003763, HL.SW.v1.0.G031507, HL.SW.v1.0.G005593, HL.SW.v1.0.G026876, HL.SW.v1.0.G042167, HL.SW.v1.0.G004987, HL.SW.v1.0.G038844, HL.SW.v1.0.G015616, HL.SW.v1.0.G006395, HL.SW.v1.0.G017505, HL.SW.v1.0.G019984, HL.SW.v1.0.G023624, HL.SW.v1.0.G011459, HL.SW.v1.0.G040580,
HL.SW.v1.0.G038786, HL.SW.v1.0.G042369, HL.SW.v1.0.G033958, HL.SW.v1.0.G031617, HL.SW.v1.0.G024932, HL.SW.v1.0.G005848, HL.SW.v1.0.G026568, HL.SW.v1.0.G011858, HL.SW.v1.0.G004396, HL.SW.v1.0.G034060, HL.SW.v1.0.G005278, HL.SW.v1.0.G042189, HL.SW.v1.0.G034651, HL.SW.v1.0.G038994, HL.SW.v1.0.G033528, HL.SW.v1.0.G004757, HL.SW.v1.0.G005054, HL.SW.v1.0.G033573, HL.SW.v1.0.G043111, HL.SW.v1.0.G044440, HL.SW.v1.0.G015753, HL.SW.v1.0.G042661, HL.SW.v1.0.G003961, HL.SW.v1.0.G019624, HL.SW.v1.0.G012111,
HL.SW.v1.0.G002988, HL.SW.v1.0.G001339, HL.SW.v1.0.G024634, HL.SW.v1.0.G000680, HL.SW.v1.0.G036864, HL.SW.v1.0.G043342, HL.SW.v1.0.G016981, HL.SW.v1.0.G026880, HL.SW.v1.0.G036987, HL.SW.v1.0.G038649, HL.SW.v1.0.G044305, HL.SW.v1.0.G002609, HL.SW.v1.0.G008708, HL.SW.v1.0.G015317, HL.SW.v1.0.G017372, HL.SW.v1.0.G004684, HL.SW.v1.0.G017988, HL.SW.v1.0.G005985, HL.SW.v1.0.G037967, HL.SW.v1.0.G027703, HL.SW.v1.0.G026416, HL.SW.v1.0.G040568, HL.SW.v1.0.G037242, HL.SW.v1.0.G042652, HL.SW.v1.0.G003196,
HL.SW.v1.0.G026035, HL.SW.v1.0.G009471, HL.SW.v1.0.G013690, HL.SW.v1.0.G009662, HL.SW.v1.0.G034931, HL.SW.v1.0.G024977, HL.SW.v1.0.G004883, HL.SW.v1.0.G002231, HL.SW.v1.0.G016713, HL.SW.v1.0.G019261, HL.SW.v1.0.G001769, HL.SW.v1.0.G036072, HL.SW.v1.0.G039995, HL.SW.v1.0.G023296, HL.SW.v1.0.G020040, HL.SW.v1.0.G011312, HL.SW.v1.0.G040025, HL.SW.v1.0.G033301, HL.SW.v1.0.G025169, HL.SW.v1.0.G017084, HL.SW.v1.0.G013677, HL.SW.v1.0.G013984, HL.SW.v1.0.G001321, HL.SW.v1.0.G031463, HL.SW.v1.0.G011362,
HL.SW.v1.0.G014745, HL.SW.v1.0.G043803, HL.SW.v1.0.G041827, HL.SW.v1.0.G010955, HL.SW.v1.0.G033797, HL.SW.v1.0.G035349, HL.SW.v1.0.G009457, HL.SW.v1.0.G007408, HL.SW.v1.0.G030246, HL.SW.v1.0.G021052, HL.SW.v1.0.G020237, HL.SW.v1.0.G018527, HL.SW.v1.0.G012958, HL.SW.v1.0.G021608, HL.SW.v1.0.G044239, HL.SW.v1.0.G012781, HL.SW.v1.0.G030385, HL.SW.v1.0.G026399, HL.SW.v1.0.G045037, HL.SW.v1.0.G002571, HL.SW.v1.0.G041958, HL.SW.v1.0.G016545, HL.SW.v1.0.G045828, HL.SW.v1.0.G045608, HL.SW.v1.0.G033644,
HL.SW.v1.0.G005111, HL.SW.v1.0.G046610, HL.SW.v1.0.G041690, HL.SW.v1.0.G016361, HL.SW.v1.0.G008478, HL.SW.v1.0.G023469, HL.SW.v1.0.G019207, HL.SW.v1.0.G041665, HL.SW.v1.0.G043383, HL.SW.v1.0.G030821, HL.SW.v1.0.G016555, HL.SW.v1.0.G042535, HL.SW.v1.0.G023661, HL.SW.v1.0.G023647, HL.SW.v1.0.G010125, HL.SW.v1.0.G030049, HL.SW.v1.0.G026814, HL.SW.v1.0.G037275, HL.SW.v1.0.G003304, HL.SW.v1.0.G017557, HL.SW.v1.0.G026546, HL.SW.v1.0.G019784, HL.SW.v1.0.G043882, HL.SW.v1.0.G018434, HL.SW.v1.0.G005185,
HL.SW.v1.0.G018271, HL.SW.v1.0.G004885, HL.SW.v1.0.G004252, HL.SW.v1.0.G006350, HL.SW.v1.0.G034985, HL.SW.v1.0.G032852, HL.SW.v1.0.G000062, HL.SW.v1.0.G009907, HL.SW.v1.0.G016418, HL.SW.v1.0.G018094, HL.SW.v1.0.G037017, HL.SW.v1.0.G006958, HL.SW.v1.0.G007083, HL.SW.v1.0.G008816, HL.SW.v1.0.G026548, HL.SW.v1.0.G022609, HL.SW.v1.0.G044097, HL.SW.v1.0.G020071, HL.SW.v1.0.G012424, HL.SW.v1.0.G016187, HL.SW.v1.0.G046132, HL.SW.v1.0.G014844, HL.SW.v1.0.G017420, HL.SW.v1.0.G043471, HL.SW.v1.0.G018845,
HL.SW.v1.0.G041621, HL.SW.v1.0.G013126, HL.SW.v1.0.G009743, HL.SW.v1.0.G014377, HL.SW.v1.0.G041121, HL.SW.v1.0.G018395, HL.SW.v1.0.G006687, HL.SW.v1.0.G012868, HL.SW.v1.0.G040456, HL.SW.v1.0.G046380, HL.SW.v1.0.G037961, HL.SW.v1.0.G034017, HL.SW.v1.0.G015274, HL.SW.v1.0.G045364, HL.SW.v1.0.G028918, HL.SW.v1.0.G031725, HL.SW.v1.0.G046079, HL.SW.v1.0.G031270, HL.SW.v1.0.G034778, HL.SW.v1.0.G025270, HL.SW.v1.0.G023148, HL.SW.v1.0.G026311, HL.SW.v1.0.G037015, HL.SW.v1.0.G019522, HL.SW.v1.0.G043530,
HL.SW.v1.0.G008788, HL.SW.v1.0.G043107, HL.SW.v1.0.G002866, HL.SW.v1.0.G011664, HL.SW.v1.0.G042766, HL.SW.v1.0.G006882, HL.SW.v1.0.G015219, HL.SW.v1.0.G000433, HL.SW.v1.0.G023873, HL.SW.v1.0.G022838, HL.SW.v1.0.G041050, HL.SW.v1.0.G009963, HL.SW.v1.0.G025979, HL.SW.v1.0.G008801, HL.SW.v1.0.G016918, HL.SW.v1.0.G041588, HL.SW.v1.0.G007962, HL.SW.v1.0.G007025, HL.SW.v1.0.G044489, HL.SW.v1.0.G016923, HL.SW.v1.0.G042828, HL.SW.v1.0.G001444, HL.SW.v1.0.G003519, HL.SW.v1.0.G042034, HL.SW.v1.0.G045863,
HL.SW.v1.0.G005611, HL.SW.v1.0.G020253, HL.SW.v1.0.G046451, HL.SW.v1.0.G023159, HL.SW.v1.0.G033024, HL.SW.v1.0.G003744, HL.SW.v1.0.G043975, HL.SW.v1.0.G010362, HL.SW.v1.0.G002341, HL.SW.v1.0.G039545, HL.SW.v1.0.G024510, HL.SW.v1.0.G008403, HL.SW.v1.0.G027428, HL.SW.v1.0.G006686, HL.SW.v1.0.G008739, HL.SW.v1.0.G024886, HL.SW.v1.0.G035420, HL.SW.v1.0.G037133, HL.SW.v1.0.G035925, HL.SW.v1.0.G012887, HL.SW.v1.0.G011192, HL.SW.v1.0.G038514, HL.SW.v1.0.G046638, HL.SW.v1.0.G022510, HL.SW.v1.0.G035132,
HL.SW.v1.0.G006847, HL.SW.v1.0.G035190, HL.SW.v1.0.G010429, HL.SW.v1.0.G012026, HL.SW.v1.0.G021983, HL.SW.v1.0.G004206, HL.SW.v1.0.G003379, HL.SW.v1.0.G031127, HL.SW.v1.0.G045615, HL.SW.v1.0.G007255, HL.SW.v1.0.G039499, HL.SW.v1.0.G012322, HL.SW.v1.0.G034043, HL.SW.v1.0.G020704, HL.SW.v1.0.G024476, HL.SW.v1.0.G045491, HL.SW.v1.0.G041928, HL.SW.v1.0.G019376, HL.SW.v1.0.G015734, HL.SW.v1.0.G039285, HL.SW.v1.0.G005323, HL.SW.v1.0.G045559, HL.SW.v1.0.G016763, HL.SW.v1.0.G036939, HL.SW.v1.0.G027345,
HL.SW.v1.0.G041405, HL.SW.v1.0.G007368, HL.SW.v1.0.G014188, HL.SW.v1.0.G004185, HL.SW.v1.0.G008510, HL.SW.v1.0.G046724, HL.SW.v1.0.G033119, HL.SW.v1.0.G022518, HL.SW.v1.0.G024086, HL.SW.v1.0.G018309, HL.SW.v1.0.G030037, HL.SW.v1.0.G041324, HL.SW.v1.0.G004036, HL.SW.v1.0.G007737, HL.SW.v1.0.G022230, HL.SW.v1.0.G030454, HL.SW.v1.0.G017850, HL.SW.v1.0.G004719, HL.SW.v1.0.G036597, HL.SW.v1.0.G036188, HL.SW.v1.0.G007285, HL.SW.v1.0.G015783, HL.SW.v1.0.G010282, HL.SW.v1.0.G007607, HL.SW.v1.0.G015065,
HL.SW.v1.0.G036585, HL.SW.v1.0.G043568, HL.SW.v1.0.G034591, HL.SW.v1.0.G017133, HL.SW.v1.0.G001002, HL.SW.v1.0.G031855, HL.SW.v1.0.G015188, HL.SW.v1.0.G033309, HL.SW.v1.0.G025694, HL.SW.v1.0.G007656, HL.SW.v1.0.G045385, HL.SW.v1.0.G028165, HL.SW.v1.0.G002943, HL.SW.v1.0.G007448, HL.SW.v1.0.G045692, HL.SW.v1.0.G019928, HL.SW.v1.0.G025015, HL.SW.v1.0.G020579, HL.SW.v1.0.G038363, HL.SW.v1.0.G032965, HL.SW.v1.0.G042304, HL.SW.v1.0.G003337, HL.SW.v1.0.G042804, HL.SW.v1.0.G015545, HL.SW.v1.0.G043992,
HL.SW.v1.0.G027147, HL.SW.v1.0.G023119, HL.SW.v1.0.G002594, HL.SW.v1.0.G032768, HL.SW.v1.0.G005803, HL.SW.v1.0.G042384, HL.SW.v1.0.G038048, HL.SW.v1.0.G020215, HL.SW.v1.0.G012084, HL.SW.v1.0.G033613, HL.SW.v1.0.G009912, HL.SW.v1.0.G030359, HL.SW.v1.0.G000092, HL.SW.v1.0.G012281, HL.SW.v1.0.G002611, HL.SW.v1.0.G036466, HL.SW.v1.0.G015127, HL.SW.v1.0.G039231, HL.SW.v1.0.G012846, HL.SW.v1.0.G003117, HL.SW.v1.0.G027413, HL.SW.v1.0.G020043, HL.SW.v1.0.G002949, HL.SW.v1.0.G025557, HL.SW.v1.0.G004871,
HL.SW.v1.0.G043409, HL.SW.v1.0.G041988, HL.SW.v1.0.G012451, HL.SW.v1.0.G004613, HL.SW.v1.0.G015331, HL.SW.v1.0.G013205, HL.SW.v1.0.G030670, HL.SW.v1.0.G027823, HL.SW.v1.0.G035781, HL.SW.v1.0.G020007, HL.SW.v1.0.G037147, HL.SW.v1.0.G039841, HL.SW.v1.0.G043810, HL.SW.v1.0.G026790, HL.SW.v1.0.G008961, HL.SW.v1.0.G042639, HL.SW.v1.0.G041260, HL.SW.v1.0.G031189, HL.SW.v1.0.G021017, HL.SW.v1.0.G026233, HL.SW.v1.0.G037241, HL.SW.v1.0.G011065, HL.SW.v1.0.G015330, HL.SW.v1.0.G013095, HL.SW.v1.0.G032050,
HL.SW.v1.0.G007024, HL.SW.v1.0.G012050, HL.SW.v1.0.G005791, HL.SW.v1.0.G028456, HL.SW.v1.0.G041863, HL.SW.v1.0.G011726, HL.SW.v1.0.G003776, HL.SW.v1.0.G039129, HL.SW.v1.0.G038306, HL.SW.v1.0.G038382, HL.SW.v1.0.G008321, HL.SW.v1.0.G021752, HL.SW.v1.0.G019221, HL.SW.v1.0.G029679, HL.SW.v1.0.G006884, HL.SW.v1.0.G010177, HL.SW.v1.0.G014457, HL.SW.v1.0.G016337, HL.SW.v1.0.G005759, HL.SW.v1.0.G027268, HL.SW.v1.0.G031105, HL.SW.v1.0.G014637, HL.SW.v1.0.G037338, HL.SW.v1.0.G002635, HL.SW.v1.0.G007678,
HL.SW.v1.0.G000172, HL.SW.v1.0.G011634, HL.SW.v1.0.G031253, HL.SW.v1.0.G005587, HL.SW.v1.0.G017161, HL.SW.v1.0.G025670, HL.SW.v1.0.G015383, HL.SW.v1.0.G038202, HL.SW.v1.0.G041118, HL.SW.v1.0.G043765, HL.SW.v1.0.G023474, HL.SW.v1.0.G020950, HL.SW.v1.0.G031165, HL.SW.v1.0.G028432, HL.SW.v1.0.G034923, HL.SW.v1.0.G039056, HL.SW.v1.0.G002394, HL.SW.v1.0.G015907, HL.SW.v1.0.G045009, HL.SW.v1.0.G016678, HL.SW.v1.0.G027654, HL.SW.v1.0.G029624, HL.SW.v1.0.G026969, HL.SW.v1.0.G034178, HL.SW.v1.0.G011082,
HL.SW.v1.0.G000995, HL.SW.v1.0.G034227, HL.SW.v1.0.G013723, HL.SW.v1.0.G023859, HL.SW.v1.0.G000431, HL.SW.v1.0.G029080, HL.SW.v1.0.G014323, HL.SW.v1.0.G014411, HL.SW.v1.0.G035272, HL.SW.v1.0.G035559, HL.SW.v1.0.G046381, HL.SW.v1.0.G010769, HL.SW.v1.0.G032668, HL.SW.v1.0.G002987, HL.SW.v1.0.G041424, HL.SW.v1.0.G013976, HL.SW.v1.0.G033175, HL.SW.v1.0.G031563, HL.SW.v1.0.G000949, HL.SW.v1.0.G036398, HL.SW.v1.0.G043588, HL.SW.v1.0.G037918, HL.SW.v1.0.G019034, HL.SW.v1.0.G018055, HL.SW.v1.0.G023414,
HL.SW.v1.0.G032491, HL.SW.v1.0.G020333, HL.SW.v1.0.G012607, HL.SW.v1.0.G004969, HL.SW.v1.0.G011493, HL.SW.v1.0.G043241, HL.SW.v1.0.G034677, HL.SW.v1.0.G037930, HL.SW.v1.0.G025149, HL.SW.v1.0.G009890, HL.SW.v1.0.G036184, HL.SW.v1.0.G029238, HL.SW.v1.0.G000461, HL.SW.v1.0.G041049, HL.SW.v1.0.G021659, HL.SW.v1.0.G000894, HL.SW.v1.0.G001708, HL.SW.v1.0.G022017, HL.SW.v1.0.G004833, HL.SW.v1.0.G003715, HL.SW.v1.0.G040168, HL.SW.v1.0.G002388, HL.SW.v1.0.G032777, HL.SW.v1.0.G037381, HL.SW.v1.0.G009613,
HL.SW.v1.0.G022405, HL.SW.v1.0.G011428, HL.SW.v1.0.G005410, HL.SW.v1.0.G000518, HL.SW.v1.0.G013486, HL.SW.v1.0.G017686, HL.SW.v1.0.G026006, HL.SW.v1.0.G002517, HL.SW.v1.0.G003430, HL.SW.v1.0.G010479, HL.SW.v1.0.G032676, HL.SW.v1.0.G025148, HL.SW.v1.0.G017768, HL.SW.v1.0.G038292, HL.SW.v1.0.G022075, HL.SW.v1.0.G021889, HL.SW.v1.0.G020999, HL.SW.v1.0.G037942, HL.SW.v1.0.G017641, HL.SW.v1.0.G021202, HL.SW.v1.0.G036315, HL.SW.v1.0.G031233, HL.SW.v1.0.G036151, HL.SW.v1.0.G008401, HL.SW.v1.0.G006129,
HL.SW.v1.0.G022378, HL.SW.v1.0.G004364, HL.SW.v1.0.G039194, HL.SW.v1.0.G001600, HL.SW.v1.0.G030779, HL.SW.v1.0.G031526, HL.SW.v1.0.G043980, HL.SW.v1.0.G003116, HL.SW.v1.0.G045744, HL.SW.v1.0.G000678, HL.SW.v1.0.G032832, HL.SW.v1.0.G016754, HL.SW.v1.0.G024672, HL.SW.v1.0.G029071, HL.SW.v1.0.G025735, HL.SW.v1.0.G027365, HL.SW.v1.0.G012244, HL.SW.v1.0.G029747, HL.SW.v1.0.G036748, HL.SW.v1.0.G012883, HL.SW.v1.0.G022315, HL.SW.v1.0.G036981, HL.SW.v1.0.G046121, HL.SW.v1.0.G030833, HL.SW.v1.0.G026992,
HL.SW.v1.0.G005694, HL.SW.v1.0.G026437, HL.SW.v1.0.G037576, HL.SW.v1.0.G013945, HL.SW.v1.0.G024038, HL.SW.v1.0.G013276, HL.SW.v1.0.G043092, HL.SW.v1.0.G015586, HL.SW.v1.0.G040100, HL.SW.v1.0.G011237, HL.SW.v1.0.G028625, HL.SW.v1.0.G033649, HL.SW.v1.0.G014923, HL.SW.v1.0.G009602, HL.SW.v1.0.G008213, HL.SW.v1.0.G014595, HL.SW.v1.0.G022505, HL.SW.v1.0.G019930, HL.SW.v1.0.G025215, HL.SW.v1.0.G033506, HL.SW.v1.0.G021580, HL.SW.v1.0.G033858, HL.SW.v1.0.G003412, HL.SW.v1.0.G010526, HL.SW.v1.0.G039506
